Pathway: Glycerophospholipid metabolism - Alkaliphilus oremlandii
KEGG pathway aoe00564
Organism: Alkaliphilus oremlandii (Prokaryotes > Bacteria > Clostridia > Alkaliphilus)
Derived from the reference map by orthology, which does not show that the pathway is active here.
Class: Metabolism > Lipid metabolism

Phosphatidylethanolamine (PE) biosynthesis, PA => PS => PE (module M00093, complete in this genome)
Step 1: Phosphatidate => CDP-diacylglycerol. CTP + Phosphatidate <=> Diphosphate + CDP-diacylglycerol (R01799, EC 2.7.7.41). Catalysed by phosphatidate cytidylyltransferase: Clos_1518.
Step 2: CDP-diacylglycerol => Phosphatidylserine. CDP-diacylglycerol + L-Serine <=> CMP + Phosphatidylserine (R01800, EC 2.7.8.8). Catalysed by CDP-diacylglycerol---serine O-phosphatidyltransferase: Clos_0720.
Step 3: Phosphatidylserine => Phosphatidylethanolamine. Phosphatidylserine <=> Phosphatidylethanolamine + CO2 (R02055, EC 4.1.1.65). Catalysed by phosphatidylserine decarboxylase: Clos_2332.

Further reactions
* 1,2-Diacyl-sn-glycerol => Phosphatidate. ATP + 1,2-Diacyl-sn-glycerol <=> ADP + Phosphatidate (R02240, EC 2.7.1.107). Catalysed by diacylglycerol kinase (ATP): Clos_1249; diacylglycerol kinase (ATP): Clos_1184.
* sn-Glycerol 3-phosphate <=> Glycerone phosphate. sn-Glycerol 3-phosphate + NAD+ <=> Glycerone phosphate + NADH + H+ (R00842, EC 1.1.1.94). Catalysed by glycerol-3-phosphate dehydrogenase (NAD(P)+): Clos_1401.
* 1-Acyl-sn-glycerol 3-phosphate => Phosphatidate. Phosphatidate + CoA <=> 1-Acyl-sn-glycerol 3-phosphate + Acyl-CoA (R02241, EC 2.3.1.51). Catalysed by 1-acyl-sn-glycerol-3-phosphate acyltransferase: Clos_1563.
* sn-Glycerol 3-phosphate <=> Glycerone phosphate. sn-Glycerol 3-phosphate + NADP+ <=> Glycerone phosphate + NADPH + H+ (R00844, EC 1.1.1.94). Catalysed by glycerol-3-phosphate dehydrogenase (NAD(P)+): Clos_1401.
* sn-Glycerol 3-phosphate <=> Glycerone phosphate. sn-Glycerol 3-phosphate + FAD <=> Glycerone phosphate + FADH2 (R00848, EC 1.1.5.3). Catalysed by glycerol-3-phosphate dehydrogenase: Clos_1137, Clos_0199.
* sn-Glycerol 3-phosphate => 1-Acyl-sn-glycerol 3-phosphate. Acyl phosphate + sn-Glycerol 3-phosphate <=> 1-Acyl-sn-glycerol 3-phosphate + Orthophosphate (R12241, EC 2.3.1.275). Catalysed by acyl phosphate:glycerol-3-phosphate acyltransferase: Clos_1400.
* Ethanolamine <=> Acetaldehyde. Ethanolamine <=> Acetaldehyde + Ammonia (R00749, EC 4.3.1.7). Catalysed by ethanolamine ammonia-lyase large subunit: Clos_0797; ethanolamine ammonia-lyase small subunit: Clos_0798; ethanolamine utilization protein EutA: Clos_0796.
* CDP-diacylglycerol => Phosphatidylglycerophosphate. CDP-diacylglycerol + sn-Glycerol 3-phosphate <=> CMP + Phosphatidylglycerophosphate (R01801, EC 2.7.8.5). Catalysed by CDP-diacylglycerol---glycerol-3-phosphate 3-phosphatidyltransferase: Clos_1541.
* CDP-diacylglycerol + Phosphatidylglycerol => Cardiolipin. Phosphatidylglycerol + CDP-diacylglycerol <=> Cardiolipin + CMP (R02030, EC 2.7.8.41). Catalysed by cardiolipin synthase (CMP-forming): Clos_2039, Clos_2686.
* Phosphatidylglycerol => Cardiolipin. 2 Phosphatidylglycerol <=> Cardiolipin + Glycerol (R07390, EC 2.7.8.-). Catalysed by cardiolipin synthase A/B: Clos_0238, Clos_2153.

Modules complete in this genome
* Phosphatidylethanolamine (PE) biosynthesis, PA => PS => PE (M00093)
